A KEGG organism pathway
Organism: Sandaracinobacteroides saxicola (Prokaryotes > Bacteria > Alphaproteobacteria > Sandaracinobacteroides)
The steps and any description are KEGG's general ones. This genome's genes are matched to them by orthology.

## Reaction sequence 1
1. L-Glutamate => N-Acetyl-L-glutamate. Acetyl-CoA + L-Glutamate <=> CoA + N-Acetyl-L-glutamate (R00259, EC 2.3.1.1). Catalysed by glutamate N-acetyltransferase / amino-acid N-acetyltransferase: H3309_01240.
2. N-Acetyl-L-glutamate => N-Acetyl-L-glutamate 5-phosphate. ATP + N-Acetyl-L-glutamate <=> ADP + N-Acetyl-L-glutamate 5-phosphate (R02649, EC 2.7.2.8). Catalysed by acetylglutamate kinase: argB (H3309_02535).
3. N-Acetyl-L-glutamate 5-phosphate => N-Acetyl-L-glutamate 5-semialdehyde. N-Acetyl-L-glutamate 5-semialdehyde + Orthophosphate + NADP+ <=> N-Acetyl-L-glutamate 5-phosphate + NADPH + H+ (R03443, EC 1.2.1.38). Catalysed by N-acetyl-gamma-glutamyl-phosphate reductase: H3309_04875.
4. N-Acetyl-L-glutamate 5-semialdehyde => N-Acetylornithine. N-Acetylornithine + 2-Oxoglutarate <=> N-Acetyl-L-glutamate 5-semialdehyde + L-Glutamate (R02283, EC 2.6.1.11). Catalysed by acetylornithine/N-succinyldiaminopimelate aminotransferase: H3309_03325.
5. N-Acetylornithine <=> L-Ornithine. N-Acetylornithine + L-Glutamate <=> L-Ornithine + N-Acetyl-L-glutamate (R02282, EC 2.3.1.35). Catalysed by glutamate N-acetyltransferase / amino-acid N-acetyltransferase: H3309_01240.

## Reaction sequence 2
1. Carbamoyl phosphate + L-Ornithine => L-Citrulline. Carbamoyl phosphate + L-Ornithine <=> Orthophosphate + L-Citrulline (R01398, EC 2.1.3.3). Catalysed by ornithine carbamoyltransferase: argF (H3309_03330).
2. L-Citrulline + L-Aspartate => N-(L-Arginino)succinate. ATP + L-Citrulline + L-Aspartate <=> AMP + Diphosphate + N-(L-Arginino)succinate (R01954, EC 6.3.4.5). Catalysed by argininosuccinate synthase: H3309_15325.
3. N-(L-Arginino)succinate => L-Arginine + Fumarate. N-(L-Arginino)succinate <=> Fumarate + L-Arginine (R01086, EC 4.3.2.1). Catalysed by argininosuccinate lyase: argH (H3309_01915).

## Reaction sequence 3 (genes listed for only part of it)
1. Ammonia => L-Glutamine. ATP + L-Glutamate + Ammonia <=> ADP + Orthophosphate + L-Glutamine (R00253, EC 6.3.1.2). Catalysed by glutamine synthetase: glnA (H3309_13115).
2. L-Glutamine => Carbamoyl phosphate. 2 ATP + L-Glutamine + HCO3- + H2O <=> 2 ADP + Orthophosphate + L-Glutamate + Carbamoyl phosphate (R00575, EC 6.3.5.5). Catalysed by carbamoyl-phosphate synthase large subunit: carB (H3309_08840); carbamoyl-phosphate synthase small subunit: carA (H3309_08870).
3. Carbamoyl phosphate => L-Citrulline. Reaction R01398 (argF), as in step 1 of reaction sequence 2.
4. L-Citrulline => N-(L-Arginino)succinate. Reaction R01954 (H3309_15325), as in step 2 of reaction sequence 2.
5. N-(L-Arginino)succinate => L-Arginine. Reaction R01086 (argH), as in step 3 of reaction sequence 2.
6. L-Arginine => CO2 + Ammonia. Reaction R13308. No gene is listed for this step.

## Further reactions
  L-Glutamate <=> Ammonia. L-Glutamate + NAD+ + H2O <=> 2-Oxoglutarate + Ammonia + NADH + H+ (R00243, EC 1.4.1.2). Catalysed by glutamate dehydrogenase: H3309_04350.
  L-Arginine <=> L-Citrulline. 2 L-Arginine + 3 Reduced flavodoxin + 4 Oxygen <=> 2 L-Citrulline + 2 Nitric oxide + 3 Oxidized flavodoxin + 4 H2O (R11711, EC 1.14.14.47). Catalysed by nitric-oxide synthase, bacterial: H3309_08495.
  L-Glutamine => Ammonia. L-Glutamine + H2O <=> L-Glutamate + Ammonia (R00256, EC 3.5.1.2, 6.3.5.5). Catalysed by carbamoyl-phosphate synthase large subunit: carB; carbamoyl-phosphate synthase small subunit: carA; phosphoribosylformylglycinamidine synthase subunit PurQ / glutaminase: purQ (H3309_04100).
  2-Oxoglutarate => L-Glutamate. L-Aspartate + 2-Oxoglutarate <=> Oxaloacetate + L-Glutamate (R00355, EC 2.6.1.1). Catalysed by aspartate aminotransferase: H3309_01115.

Name of this pathway: Arginine biosynthesis - Sandaracinobacteroides saxicola
KEGG pathway sand00220
Class: Metabolism > Amino acid metabolism

## Modules complete in this genome
  Ornithine biosynthesis, glutamate => ornithine (M00028)
  Arginine biosynthesis, ornithine => arginine (M00844)
